Organism: Erigeron canadensis
Source: MapMan bin assignment (PLAZA 5.0)

Genes assigned to this bin (1):
- ECA236G4399

MapMan bin: Chromatin organisation > nucleosome remodeling > SWR1 chromatin remodeling complex > SWR1/NuA4-complexes shared module > component ARP4
Identifier: 12.4.4.7.1
Parent bin: Chromatin organisation > nucleosome remodeling > SWR1 chromatin remodeling complex > SWR1/NuA4-complexes shared module
